L-tryptophan biosynthesis in Streptomyces lydicus

Class: Amino-acid biosynthesis. Proteins placed by automatic annotation (unreviewed entries).

Sub-pathway: L-tryptophan from chorismate
Step 1 of 5: anthranilate synthase (EC 4.1.3.27). Genes: trpE (SL103_09070, A0A1D7VHX9)
  chorismate + L-glutamine = anthranilate + pyruvate + L-glutamate + H(+) [RHEA:21732]
Step 2 of 5: anthranilate phosphoribosyltransferase (EC 2.4.2.18). Genes: trpD (SL103_08555, A0A1D7VHQ0)
  N-(5-phospho-beta-D-ribosyl)anthranilate + diphosphate = 5-phospho-alpha-D-ribose 1-diphosphate + anthranilate [RHEA:11768]
Step 3 of 5: phosphoribosylanthranilate isomerase (EC 5.3.1.24); 1-(5-phosphoribosyl)-5-[(5-phosphoribosylamino)methylideneamino]imidazole-4-carboxamide isomerase (EC 5.3.1.16). Genes: priA (SL103_09025, A0A1D7VWG7)
  N-(5-phospho-beta-D-ribosyl)anthranilate = 1-(2-carboxyphenylamino)-1-deoxy-D-ribulose 5-phosphate [RHEA:21540]
  1-(5-phospho-beta-D-ribosyl)-5-[(5-phospho-beta-D-ribosylamino)methylideneamino]imidazole-4-carboxamide = 5-[(5-phospho-1-deoxy-D-ribulos-1-ylimino)methylamino]-1-(5-phospho-beta-D-ribosyl)imidazole-4-carboxamide [RHEA:15469]
Step 4 of 5: indole-3-glycerol-phosphate synthase (EC 4.1.1.48). Genes: trpC (SL103_09090, A0A1D7VI14)
  1-(2-carboxyphenylamino)-1-deoxy-D-ribulose 5-phosphate + H(+) = (1S,2R)-1-C-(indol-3-yl)glycerol 3-phosphate + CO2 + H2O [RHEA:23476]
Step 5 of 5: tryptophan synthase (EC 4.2.1.20). Genes: trpA (SL103_09105, A0A1D7VI13), trpB (SL103_09100, A0A1D7VIM0)
  (1S,2R)-1-C-(indol-3-yl)glycerol 3-phosphate + L-serine = D-glyceraldehyde 3-phosphate + L-tryptophan + H2O [RHEA:10532]
